EMBL GEMs Streptomyces sulphureus DSM 40104: Methylglyoxal Metabolism
Organism: Streptomyces sulphureus DSM 40104
4 reactions and 8 genes.
The model file names no subsystems; reactions are grouped by the subsystem or pathway that their identifiers have in BiGG, VMH, KEGG or MetaCyc, so a group may be only a fragment of its pathway.

- H2O + (R)-S-Lactoylglutathione → Reduced glutathione + H+ + D-Lactate in the cytosol. Hydroxyacylglutathione hydrolase (EC 3.1.2.6), encoded by WP_019548562.1.
- Dihydroxyacetone phosphate → Methylglyoxal + Phosphate in the cytosol. Methylglyoxal synthase (EC 4.2.3.3), encoded by WP_019548658.1 (can also be spontaneous).
- H+ + Methylglyoxal + NADPH → Acetol + NADP+ in the cytosol. Aldose reductase (methylglyoxal) (EC 1.1.1.-), encoded by WP_019544383.1 or WP_019545335.1 or WP_019546465.1 or WP_019546711.1 or WP_019546859.1 or WP_019547068.1.
- H+ + Methylglyoxal + NADH → D-Lactaldehyde + NAD+ in the cytosol. D-Lactaldehyde:NAD+ 1-oxidoreductase (EC 1.1.1.79), no gene assigned.

Genes: WP_019544383.1, WP_019545335.1, WP_019546465.1, WP_019546711.1, WP_019546859.1, WP_019547068.1, WP_019548562.1, WP_019548658.1